DTDP-L-rhamnose biosynthesis in Spelaeicoccus albus

Class: Carbohydrate biosynthesis. Proteins placed by automatic annotation (unreviewed entries).

Other members. Genes: BJY26_000751 (A0A7Z0D1N9)
